A KEGG organism pathway
Organism: Oleiharenicola sp. Vm1 (Prokaryotes > Bacteria > Verrucomicrobiota > Oleiharenicola)
The steps and any description are KEGG's general ones. This genome's genes are matched to them by orthology.
Only part of this genome's gene assignments is listed here.

Reactions:
- L-Ribulose 5-phosphate <=> D-Xylulose 5-phosphate (R05850, EC 5.1.3.4). Catalysed by L-ribulose-5-phosphate 4-epimerase: araD (ACMYLB_12950).
- 2-Dehydro-3-deoxy-D-xylonate <=> 2,5-Dioxopentanoate. 2-Dehydro-3-deoxy-D-xylonate <=> 2,5-Dioxopentanoate + H2O (R09186, EC 4.2.1.141). Catalysed by 2-dehydro-3-deoxy-D-arabinonate dehydratase: ACMYLB_15195.

Name of this pathway: Ascorbate and aldarate metabolism - Oleiharenicola sp. Vm1
KEGG pathway olv00053
Class: Metabolism > Carbohydrate metabolism
